Glycine and Serine Metabolism in Sulfitobacter noctilucae NB 68
Subsystem of EMBL GEMs Sulfitobacter noctilucae NB 68, a genome-scale metabolic model of Sulfitobacter noctilucae NB 68. It holds 8 reactions and 8 genes.
The model file names no subsystems; reactions are grouped by the subsystem or pathway that their identifiers have in BiGG, VMH, KEGG or MetaCyc, so a group may be only a fragment of its pathway.

1. Alanine glyoxylate aminotransferase  irreversible (AGTi), EC 2.6.1.44
   L-Alanine + Glyoxylate <=> Glycine + Pyruvate  (cytosol)
   Genes: WP_025052289.1

2. Glycine hydroxymethyltransferase, reversible (GHMT2r), EC 2.1.2.1
   L-Serine + 5,6,7,8-Tetrahydrofolate <=> Glycine + H2O + 5,10-Methylenetetrahydrofolate  (cytosol)
   Genes: WP_037970467.1

3. Glycine C-acetyltransferase (GLYAT), EC 2.3.1.37
   Acetyl-CoA + Glycine <=> L-2-Amino-3-oxobutanoate + CoA  (cytosol)

4. Glycerate kinase (GLYCK2), EC 2.7.1.31
   ATP + (R)-Glycerate => D-Glycerate 2-phosphate + ADP + H+  (cytosol)
   Genes: WP_025050966.1

5. Phosphoglycerate dehydrogenase (PGCD), EC 1.1.1.95
   3-Phospho-D-glycerate + NAD+ => 3-Phosphohydroxypyruvate + H+ + NADH  (cytosol)
   Genes: WP_025051939.1

6. Phosphoserine transaminase (PSERT), EC 2.6.1.52
   3-Phosphohydroxypyruvate + L-Glutamate => 2-Oxoglutarate + O-Phospho-L-serine  (cytosol)
   Genes: WP_025051940.1

7. Phosphoserine phosphatase (L-serine) (PSP_L), EC 3.1.3.3
   H2O + O-Phospho-L-serine => Phosphate + L-Serine  (cytosol)
   Genes: WP_025051941.1

8. L-serine deaminase (SERD_L), EC 4.3.1.19
   L-Serine => Ammonium + Pyruvate  (cytosol)
   Genes: WP_025050772.1 or WP_025053457.1

Genes: WP_025052289.1, WP_037970467.1, WP_025050966.1, WP_025051939.1, WP_025051940.1, WP_025051941.1, WP_025050772.1, WP_025053457.1